DNA replication in Halomonas urumqiensis

Class: Genetic information processing. Proteins placed by automatic annotation (unreviewed entries).

Member: ribonucleoside-diphosphate reductase (EC 1.17.4.1). Genes: C1H70_08655 (A0A2N7UJ97), C1H70_08650 (A0A2N7UJA0)
  a 2'-deoxyribonucleoside 5'-diphosphate + [thioredoxin]-disulfide + H2O = a ribonucleoside 5'-diphosphate + [thioredoxin]-dithiol [RHEA:23252]
